Glutathione biosynthesis in Calyptomena viridis

Class: Sulfur metabolism. Proteins placed by automatic annotation (unreviewed entries).

Sub-pathway: glutathione from L-cysteine and L-glutamate
Step 1 of 2: glutamate--cysteine ligase (EC 6.3.2.2). Genes: Gclc (CALVIR_R03564, A0A851CFR1)
  L-cysteine + L-glutamate + ATP = gamma-L-glutamyl-L-cysteine + ADP + phosphate + H(+) [RHEA:13285]
Step 2 of 2: glutathione synthase (EC 6.3.2.3). Genes: Gss (CALVIR_R10881, A0A851CHK6)
  gamma-L-glutamyl-L-cysteine + glycine + ATP = glutathione + ADP + phosphate + H(+) [RHEA:13557]
  gamma-L-glutamyl-(2S)-2-aminobutanoate + glycine + ATP = ophthalmate + ADP + phosphate + H(+) [RHEA:72075]

Not placed at a step:
Other members. Genes: Gclm (CALVIR_R09346, A0A851CCV1)
